AGORA2 Streptococcus parasanguinis ERR2221175: Folate metabolism
Organism: Streptococcus parasanguinis ERR2221175
24 reactions and 15 genes.

1. 4-amino-4-deoxychorismate synthase (ADCS), EC 2.6.1.85
   chorismate + L-glutamine → 4-amino-4-deoxychorismate + L-glutamate  (cytosol)
   Genes: ERR2221175.contigs.RAST.CDS.850 or ERR2221175.contigs.RAST.CDS.849

2. 4-aminobenzoate synthase (ADCL), EC 4.1.3.38
   4-amino-4-deoxychorismate → 4-Aminobenzoate + proton + Pyruvate  (cytosol)
   Genes: ERR2221175.contigs.RAST.CDS.849 or ERR2221175.contigs.RAST.CDS.850

3. dihydropteroate synthase (DHPS), EC 2.5.1.15
   2-Amino-4-hydroxy-6-hydroxymethyl-7,8-dihydropteridine + 4-Aminobenzoate → Dihydropteroate + Water  (cytosol)
   Genes: ERR2221175.contigs.RAST.CDS.719

4. dihydrofolate synthase (DHFS), EC 6.3.2.12
   ATP + Dihydropteroate + L-glutamate → ADP + 7,8-Dihydrofolate + proton + hydrogenphosphate  (cytosol)
   Genes: (ERR2221175.contigs.RAST.CDS.1048 or ERR2221175.contigs.RAST.CDS.718) and (ERR2221175.contigs.RAST.CDS.1048 or ERR2221175.contigs.RAST.CDS.718)

5. dihydrofolate reductase (DHFOR2), EC 1.5.1.3
   7,8-Dihydrofolate + Nicotinamide adenine dinucleotide phosphate ⇌ Folate + Nicotinamide adenine dinucleotide phosphate - reduced  (cytosol)
   Genes: ERR2221175.contigs.RAST.CDS.1185

6. Dihydrofolate Reductase (DHFR), EC 1.5.1.3
   7,8-Dihydrofolate + proton + Nicotinamide adenine dinucleotide phosphate - reduced ⇌ Nicotinamide adenine dinucleotide phosphate + 5,6,7,8-Tetrahydrofolate  (cytosol)
   Genes: ERR2221175.contigs.RAST.CDS.1185

7. TetrahydrofolateL-glutamate gamma-ligase (ADP-forming) (FPGS_tm), EC 6.3.2.17
   ATP + L-glutamate + 5,6,7,8-Tetrahydrofolate → ADP + proton + hydrogenphosphate + Tetrahydrofolyl-[Glu](2)  (cytosol)
   Genes: (ERR2221175.contigs.RAST.CDS.718 or ERR2221175.contigs.RAST.CDS.1048) and (ERR2221175.contigs.RAST.CDS.1048 or ERR2221175.contigs.RAST.CDS.718)

8. Formate-Tetrahydrofolate Ligase (FTHFL), EC 6.3.2.17
   ATP + Formate + 5,6,7,8-Tetrahydrofolate → 10-Formyltetrahydrofolate + ADP + hydrogenphosphate  (cytosol)
   Genes: ERR2221175.contigs.RAST.CDS.1112 or ERR2221175.contigs.RAST.CDS.888

9. Folylpolyglutamate Synthetase (10Fthf) (FPGS7), EC 6.3.2.17
   10-Formyltetrahydrofolate + ATP + 4 L-glutamate → 10-formyltetrahydrofolate-[Glu](5) + ADP + 3 Water + proton + hydrogenphosphate  (cytosol)
   Genes: (ERR2221175.contigs.RAST.CDS.718 or ERR2221175.contigs.RAST.CDS.1048) and (ERR2221175.contigs.RAST.CDS.1048 or ERR2221175.contigs.RAST.CDS.718)

10. Methenyltetrahydrofolate Cyclohydrolase (MTHFC), EC 3.5.4.9
   Water + 5,10-Methenyltetrahydrofolate ⇌ 10-Formyltetrahydrofolate + proton  (cytosol)
   Genes: (ERR2221175.contigs.RAST.CDS.1112 or ERR2221175.contigs.RAST.CDS.888) or (ERR2221175.contigs.RAST.CDS.180 and ERR2221175.contigs.RAST.CDS.180)

11. Glutamate formiminotransferase (EC 2.1.2.5) @ Glutamate formyltransferase (GLUFORT)
   5-Formiminotetrahydrofolate + L-glutamate ⇌ N-Formimidoyl-L-glutamate + proton + 5,6,7,8-Tetrahydrofolate  (cytosol)
   Genes: ERR2221175.contigs.RAST.CDS.890

12. dihydropteroate synthase (FOLD3), EC 2.5.1.15
   2-Amino-4-hydroxy-6-hydroxymethyl-7,8-dihydropteridine diphosphate + 4-Aminobenzoate → Dihydropteroate + Diphosphate  (cytosol)
   Genes: ERR2221175.contigs.RAST.CDS.719

13. alkaline phosphatase (Dihydroneopterin) (AKP1), EC 3.1.3.1
   7,8-dihydroneopterin 3-triphosphate(4-) + 3 Water → Dihydroneopterin + 2 proton + 3 hydrogenphosphate  (cytosol)

14. dihydroneopterin aldolase (DHNPA), EC 4.1.2.25
   Dihydroneopterin → 2-Amino-4-hydroxy-6-hydroxymethyl-7,8-dihydropteridine + glycolaldehyde  (cytosol)
   Genes: ERR2221175.contigs.RAST.CDS.716

15. 2-amino-4-hydroxy-6-hydroxymethyldihydropteridine diphosphokinase (HPPK), EC 2.7.6.3
   2-Amino-4-hydroxy-6-hydroxymethyl-7,8-dihydropteridine + ATP → 2-Amino-4-hydroxy-6-hydroxymethyl-7,8-dihydropteridine diphosphate + AMP + proton  (cytosol)
   Genes: ERR2221175.contigs.RAST.CDS.716

16. Meso-diaminopimelate D-dehydrogenase (DAPMDH), EC 1.4.1.16
   meso-2,6-Diaminoheptanedioate + Water + Nicotinamide adenine dinucleotide phosphate ⇌ proton + L-2-Amino-6-oxopimelate + Nicotinamide adenine dinucleotide phosphate - reduced + Ammonium  (cytosol)

17. Formiminotetrahydrofolate Cyclodeaminase (Ec 4.3.1.4) (FORTHFC), EC 3.2.1.18
   5-Formiminotetrahydrofolate + 2 proton ⇌ 5,10-Methenyltetrahydrofolate + Ammonium  (cytosol)
   Genes: ERR2221175.contigs.RAST.CDS.889

18. Methylenetetrahydrofolate Dehydrogenase (NADP) (MTHFD), EC 1.5.1.5
   5,10-Methylenetetrahydrofolate + Nicotinamide adenine dinucleotide phosphate ⇌ 5,10-Methenyltetrahydrofolate + Nicotinamide adenine dinucleotide phosphate - reduced  (cytosol)
   Genes: ERR2221175.contigs.RAST.CDS.180 and ERR2221175.contigs.RAST.CDS.180

19. 5-Formethyltetrahydrofolate Cyclo-Ligase (FTHFCL), EC 6.3.3.2
   5-formyltetrahydrofolate(2-) + ATP → ADP + 5,10-Methenyltetrahydrofolate + hydrogenphosphate  (cytosol)
   Genes: ERR2221175.contigs.RAST.CDS.1127

20. methylenetetrahydrofolate reductase NADPH2 (METFR), EC 1.5.1.20
   5-Methyltetrahydrofolate + Nicotinamide adenine dinucleotide phosphate ⇌ 2 proton + 5,10-Methylenetetrahydrofolate + Nicotinamide adenine dinucleotide phosphate - reduced  (cytosol)
   Genes: ERR2221175.contigs.RAST.CDS.882

21. GTP 7, 8-8, 9-Dihydrolase (r0120), EC 3.5.4.16
   GTP + Water → Formamidopyrimidine nucleoside triphosphate  (cytosol)
   Genes: ERR2221175.contigs.RAST.CDS.717

22. Formamidopyrimidine Nucleoside Triphosphate 7, 8-8, 9-Dihydrolase (r0775), EC 3.5.4.16
   Formamidopyrimidine nucleoside triphosphate + Water → 2,5-Diaminopyrimidine nucleoside triphosphate + Formate + proton  (cytosol)
   Genes: ERR2221175.contigs.RAST.CDS.717

23. GTP 7, 8-8, 9-Dihydrolase (r0777), EC 3.5.4.16
   2,5-Diaminopyrimidine nucleoside triphosphate → 2,5-Diamino-6-(5-triphosphoryl-3,4-trihydroxy-2-oxopentyl)- amino-4-oxopyrimidine  (cytosol)
   Genes: ERR2221175.contigs.RAST.CDS.717

24. 2-Amino-4-Hydroxy-6- (Erythro-1, 2, 3-Trihydroxypropyl) Dihydropteridine Triphosphate 7, 8-8, 9-Dihydrolase (r0708), EC 3.5.4.16
   7,8-dihydroneopterin 3-triphosphate(4-) + Water → 2,5-Diamino-6-(5-triphosphoryl-3,4-trihydroxy-2-oxopentyl)- amino-4-oxopyrimidine  (cytosol)
   Genes: ERR2221175.contigs.RAST.CDS.717